fwgem Scytosiphon promiscuus MALE: arsenic detoxification (yeast)
Organism: Scytosiphon promiscuus
3 reactions and 2 genes.

1. arsenate reductase (glutaredoxin) (RXN-982)
   arsenate + glutathione + a reduced glutaredoxin + 2 H+ => arsenous acid + a [glutaredoxin]-glutathione disulfide + H2O  (cytosol)
   Genes: (S_promiscuus_M_contig20_5762_1) or (S_promiscuus_M_contig14_2709_1)

2. RXN-21019
   arsenous acid + 3 glutathione => arsenic triglutathione + 3 H2O  (cytosol)

3. RXN-22315
   arsenous acid <=> arsenite + H+  (cytosol)

Genes: S_promiscuus_M_contig20_5762_1, S_promiscuus_M_contig14_2709_1